AMP biosynthesis via salvage pathway in Thrips palmi

Class: Purine metabolism. Proteins placed by automatic annotation (unreviewed entries).

Sub-pathway: AMP from adenine
Step 1 of 1: adenine phosphoribosyltransferase (EC 2.4.2.7). Genes: LOC117648543 (A0A6P8Z964)
  AMP + diphosphate = 5-phospho-alpha-D-ribose 1-diphosphate + adenine [RHEA:16609]

Sub-pathway: AMP from adenosine
Step 1 of 1: adenosine kinase (EC 2.7.1.20). Genes: LOC117642248 (A0A6P8YGR1), LOC117650031 (A0A6P8ZV38)
  adenosine + ATP = AMP + ADP + H(+) [RHEA:20824]
